Solute transport > carrier-mediated transport > APC superfamily > AAAP family > gamma-aminobutyric acid transporter (GAT)
Trochodendron aralioides, MapMan bin assignment (PLAZA 5.0)

Identifier: 24.2.3.4.6
Parent bin: Solute transport > carrier-mediated transport > APC superfamily > AAAP family

Genes assigned to this bin (4):
TAR629G0714, TAR362G0196, TAR633G1482, TAR633G0455
